One subsystem of Minicystis-rosea (paromita98/RECONSTRUCTION-OF-GENOME-SCALE-METABOLIC-MODEL), a genome-scale metabolic model of Minicystis rosea: 6 reactions and 2 genes.

reaction | equation | compartment | EC | gene rule | PMID
fumarate reductase | Fumarate + Menaquinol 8 → Succinate + Menaquinone 8 | cytosol | 1.3.5.1 | NZ_CP016211_1_10595290_10594667 or NZ_CP016211_1_7375714_7374044 | -
fumarate reductase complex (i.e. FRD, involved in anaerobic respiration, repressed in aerobic respiration) | Succinate + Ubiquinone-8 → Fumarate + Ubiquinol-8 | cytosol | 1.3.5.1 | NZ_CP016211_1_10595290_10594667 or NZ_CP016211_1_7375714_7374044 | -
fumarate reductase | Fumarate + 2-Demethylmenaquinol 8 → Succinate + 2-Demethylmenaquinone 8 | cytosol | 1.3.5.1 | NZ_CP016211_1_10595290_10594667 or NZ_CP016211_1_7375714_7374044 | -
Succinic dehydrogenase | Succinate + Ubiquinone-6 → Fumarate + Ubiquinol-6 | cytosol | 1.3.5.1 | NZ_CP016211_1_10595290_10594667 or NZ_CP016211_1_7375714_7374044 | -
succinate dehydrogenase (menaquinol 7:0 proton) | Fumarate [cytosol] + mql7 [extracellular space] ⇌ Succinate [cytosol] + Menaquinone 7 [extracellular space] | several | 1.3.5.1 | NZ_CP016211_1_10595290_10594667 or NZ_CP016211_1_7375714_7374044 | -
succinate dehydrogenase (methylmenaquinol 7: 0proton) | Fumarate [cytosol] + methymenaquinol 7 [extracellular space] → Succinate [cytosol] + methylmenaquinone 7 [extracellular space] | several | 1.3.5.1 | NZ_CP016211_1_10595290_10594667 or NZ_CP016211_1_7375714_7374044 | -

Subsystem: succinate to cytochrome bo oxidase electron transfer